A KEGG organism pathway
Organism: Corynebacterium stationis (Prokaryotes > Bacteria > Actinomycetota > Corynebacterium)
The steps and any description are KEGG's general ones. This genome's genes are matched to them by orthology.

Interactions and regulation (reference wiring, genes placed by orthology):
* beta-Lactam antibiotics inhibits CSTAT_04790 [ftsI].
* beta-Lactam antibiotics indirectly activates CSTAT_01635 [oppA] group (CSTAT_01635 [oppA], CSTAT_01630 [oppB], CSTAT_01625 [oppC], CSTAT_01620 [oppF]).
* CSTAT_01635 [oppA] group indirectly activates CSTAT_11980 [nagZ].

Genes:
* CSTAT_11980: beta-N-acetylglucosaminidase [K01207; EC 3.2.1.52]
* CSTAT_01635: ABC transporter substrate-binding protein [K15580]
* CSTAT_01630: ABC transporter permease [K15581]
* CSTAT_01625: peptide ABC transporter permease [K15582]
* CSTAT_01620: ABC transporter ATP-binding protein [K10823]
* CSTAT_04790: cell division protein FtsI [K03587; EC 3.4.16.4]

The pathway described above: beta-Lactam resistance - Corynebacterium stationis
KEGG pathway csta01501
Class: Human Diseases > Drug resistance: antimicrobial
